Clavibacter michiganensis CMS1

Carbohydrate-active enzymes of this genome, by CAZy family (locus or protein name [GenBank protein]).
Taxonomy ID: 28447
Lineage: cellular organisms; Bacteria; Bacillati; Actinomycetota; Actinomycetes; Micrococcales; Microbacteriaceae; Clavibacter
Glycoside Hydrolases (GH) in 65 proteins; GlycosylTransferases (GT) in 48 proteins; Polysaccharide Lyases (PL) in 4 proteins; Carbohydrate Esterases (CE) in 3 proteins; Carbohydrate-Binding Modules (CBM) in 12 proteins

GH1 (4): ABRP09_07455 [XJJ74880.1]; ABRP09_11600 [XJJ72713.1]; ABRP09_07520 [XJJ74893.1]; ABRP09_03040 [XJJ74057.1]
GH2 (4): ABRP09_08800 [XJJ72178.1]; ABRP09_07510 [XJJ74891.1]; ABRP09_08025 [XJJ74989.1]; ABRP09_02330 [XJJ73921.1]
GH3 (8): ABRP09_07425 [XJJ74874.1]; ABRP09_07515 [XJJ74892.1]; ABRP09_07500 [XJJ74889.1]; ABRP09_12420 [XJJ72866.1]; ABRP09_07430 [XJJ74875.1]; ABRP09_11950 [XJJ72775.1]; ABRP09_07160 [XJJ74827.1]; ABRP09_08515 (fragment) [XJJ75148.1]
GH4 (1): ABRP09_08765 [XJJ72171.1]
GH5+CBM2 (1): ABRP09_04040 (CelB) [XJJ74251.1]
GH5+CBM2+CBM63 (1): ABRP09_00555 (CelA) [XJJ72123.1]
GH10 (2): ABRP09_07465 (TomA) [XJJ74882.1]; ABRP09_15715 (XysA) [XJJ73487.1]
GH13 (7): ABRP09_04465 (fragment) [XJJ74327.1]; ABRP09_14275 [XJJ75179.1]; ABRP09_14445 (TreY) [XJJ73250.1]; ABRP09_15925 (TreS) [XJJ73527.1]; ABRP09_05900 [XJJ74597.1]; ABRP09_09660 [XJJ72340.1]; ABRP09_03720 (TreS) [XJJ74188.1]
GH15 (2): ABRP09_11350 [XJJ72667.1]; ABRP09_12585 [XJJ72898.1]
GH26 (3): ABRP09_05330 (EndX) [XJJ74490.1]; ABRP09_05335 (EndY) [XJJ74491.1]; ABRP09_03060 (OpgC) [XJJ74061.1]
GH28 (1): ABRP09_06285 (PgaA) [XJJ74668.1]
GH31 (2): ABRP09_08835 [XJJ72185.1]; ABRP09_07550 (YicI) [XJJ74899.1]
GH32 (1): ABRP09_10195 [XJJ72441.1]
GH35 (2): ABRP09_05375 [XJJ74499.1]; ABRP09_07525 [XJJ74894.1]
GH36 (1): ABRP09_08610 [XJJ75102.1]
GH38 (2): ABRP09_08760 [XJJ72170.1]; ABRP09_13550 [XJJ73081.1]
GH43 (2): ABRP09_02815 [XJJ74017.1]; ABRP09_07530 [XJJ74895.1]
GH43+CBM91 (1): ABRP09_07570 [XJJ74903.1]
GH51 (2): ABRP09_08580 [XJJ75096.1]; ABRP09_04000 [XJJ74243.1]
GH68 (1): ABRP09_10200 [XJJ72442.1]
GH78 (1): ABRP09_07540 [XJJ74897.1]
GH95 (1): ABRP09_08430 [XJJ75067.1]
GH114 (1): ABRP09_09360 [XJJ72284.1]
GH127 (1): ABRP09_11155 [XJJ72628.1]
GH184 (3): ABRP09_05425 [XJJ74509.1]; ABRP09_00515 [XJJ72115.1]; ABRP09_00080 [XJJ72029.1]
GHnc (3): ABRP09_03890 [XJJ74221.1]; ABRP09_08710 [XJJ72160.1]; ABRP09_05805 [XJJ74581.1]
GT1 (3): ABRP09_07925 (fragment) [XJJ74971.1]; ABRP09_08130 [XJJ75009.1]; ABRP09_09505 [XJJ72313.1]
GT2 (13): ABRP09_03075 [XJJ74064.1]; ABRP09_12305 [XJJ72844.1]; ABRP09_15365 [XJJ73420.1]; ABRP09_12320 [XJJ72847.1]; ABRP09_12295 [XJJ72842.1]; ABRP09_13650 [XJJ73101.1]; ABRP09_02165 [XJJ73889.1]; ABRP09_03405 [XJJ74127.1]; ABRP09_14020 [XJJ73170.1]; ABRP09_12290 [XJJ72841.1]; ABRP09_03260 [XJJ74099.1]; ABRP09_12365 [XJJ72855.1]; ABRP09_12310 [XJJ72845.1]
GT2+GT2 (1): ABRP09_11315 [XJJ72660.1]
GT4 (14): ABRP09_15315 [XJJ73411.1]; ABRP09_10755 [XJJ75160.1]; ABRP09_15915 [XJJ73525.1]; ABRP09_10760 [XJJ72552.1]; ABRP09_09500 [XJJ72312.1]; ABRP09_06725 [XJJ74749.1]; ABRP09_15945 (GlgA) [XJJ73531.1]; ABRP09_08275 [XJJ75037.1]; ABRP09_15340 [XJJ73415.1]; ABRP09_05295 [XJJ74483.1]; ABRP09_11285 [XJJ72654.1]; ABRP09_11275 [XJJ72652.1]; ABRP09_12080 [XJJ72800.1]; ABRP09_12245 [XJJ72832.1]
GT9 (3): ABRP09_05235 [XJJ74473.1]; ABRP09_05285 [XJJ75124.1]; ABRP09_05350 [XJJ74494.1]
GT20 (1): ABRP09_12650 [XJJ72911.1]
GT28 (1): ABRP09_01035 (MurG) [XJJ73672.1]
GT35 (1): ABRP09_14280 (GlgP) [XJJ73218.1]
GT39 (1): ABRP09_03735 [XJJ74191.1]
GT51 (2): ABRP09_11770 [XJJ72744.1]; ABRP09_11795 [XJJ72748.1]
GT94 (1): ABRP09_11320 [XJJ72661.1]
GT119 (2): ABRP09_06945 [XJJ75138.1]; ABRP09_01040 (FtsW) [XJJ73673.1]
GTnc (5): ABRP09_13660 [XJJ73103.1]; ABRP09_10920 [XJJ72583.1]; ABRP09_15355 [XJJ73418.1]; ABRP09_09795 [XJJ72364.1]; ABRP09_05290 [XJJ74482.1]
PL3 (2): ABRP09_07100 (Pela1) [XJJ74817.1]; ABRP09_07170 (Pela2) [XJJ74829.1]
PLnc (2): ABRP09_11265 [XJJ72650.1]; ABRP09_11260 [XJJ72649.1]
CE7 (1): ABRP09_08150 [XJJ75013.1]
CE14 (2): ABRP09_03005 (McA) [XJJ74050.1]; ABRP09_02665 [XJJ73988.1]
CBM22+GH10 (1): ABRP09_15720 (XysB) [XJJ73488.1]
CBM48+GH13 (5): ABRP09_14440 (TreZ) [XJJ73249.1]; ABRP09_14270 (GlgB) [XJJ73217.1]; ABRP09_10995 (GlgX) [XJJ72598.1]; ABRP09_14290 [XJJ73220.1]; ABRP09_14450 (GlgX) [XJJ73251.1]
CBM50+CBM50+CBM50+GH184 (1): ABRP09_01100 [XJJ73685.1]
CBM63 (1): ABRP09_14710 (ExpA) [XJJ73298.1]